Cysteine and methionine metabolism - Alkalibacterium sp. f15
KEGG pathway alkf00270
Organism: Alkalibacterium sp. f15 (Prokaryotes > Bacteria > Bacilli > Alkalibacterium)
Projected from a reference pathway through KEGG orthologs, so not all of it need apply to this organism.
Only part of this genome's gene assignments is listed here.
Class: Metabolism > Amino acid metabolism

Cysteine biosynthesis, serine => cysteine (module M00021, complete in this genome):
(1) L-Serine <=> O-Acetyl-L-serine. L-Serine + Acetyl-CoA <=> O-Acetyl-L-serine + CoA (R00586, EC 2.3.1.30). Catalysed by serine O-acetyltransferase: epsC (ACO1PF_04060).
(2) O-Acetyl-L-serine + Hydrogen sulfide => L-Cysteine. O-Acetyl-L-serine + Hydrogen sulfide <=> L-Cysteine + Acetate (R00897, EC 2.5.1.47). Catalysed by cysteine synthase: cysK (ACO1PF_05275).

Methionine degradation (module M00035, partly present):
(1) L-Methionine => S-Adenosyl-L-methionine. Orthophosphate + Diphosphate + S-Adenosyl-L-methionine <=> ATP + L-Methionine + H2O (R00177, EC 2.5.1.6). Catalysed by S-adenosylmethionine synthetase: metK (ACO1PF_02250).
(2) S-Adenosyl-L-methionine => S-Adenosyl-L-homocysteine. S-Adenosyl-L-methionine + DNA cytosine <=> S-Adenosyl-L-homocysteine + 5-Methylcytosine in DNA (R04858, EC 2.1.1.37). Catalysed by DNA (cytosine-5)-methyltransferase 1: dcm (ACO1PF_07305).
(3) S-Adenosyl-L-homocysteine => L-Homocysteine. Reaction R00192.
(4) L-Serine + L-Homocysteine => L-Cystathionine. Reaction R01290.

Further reactions:
- 3-Sulfino-L-alanine <=> L-Alanine + Sulfur dioxide (R00863, EC 4.1.1.12). Catalysed by aspartate 4-decarboxylase: aspD (ACO1PF_08025).
- Mercaptopyruvate => 3-Mercaptolactate. 3-Mercaptolactate + NAD+ <=> Mercaptopyruvate + NADH + H+ (R03104, EC 1.1.1.27). Catalysed by L-lactate dehydrogenase: ACO1PF_08015.
- O-Phospho-L-serine => L-Cysteine. O-Phospho-L-serine + Hydrogen sulfide <=> L-Cysteine + Orthophosphate (R07274, EC 2.5.1.47). Catalysed by cysteine synthase: cysK.

Modules complete in this genome:
- Cysteine biosynthesis, serine => cysteine (M00021)
